Organism: Homo sapiens
Evidence: text mining, prediction, high-throughput screens or automatic expansion of pathway diagrams; not curated as such by hand

Text-mined or predicted regulation:
1. PPARD (Peroxisome proliferator-activated receptor delta) induces transcription of [this gene product] [GEREDB; PMID 19439761]
2. Transcription factors without a cited paper, each regulates transcription of [this gene product]: CEBPA, CTCF, E2F1, FOS, FOXA1, GATA2, HNF4A, TFAP2C [PAZAR, DoRothEA confidence D]; MITF, STAT1 [ARACNe-GTEx, PAZAR, DoRothEA confidence D]

Target: SCARB2
Identifier: Q14108
Protein name: Lysosome membrane protein 2